Glycosylphosphatidylinositol (GPI)-anchor biosynthesis - Kwoniella pini
KEGG pathway kpin00563
Organism: Kwoniella pini (Eukaryotes > Fungi > Basidiomycetes > Tremellomycetes)
Projected from a reference pathway through KEGG orthologs, so not all of it need apply to this organism.
Class: Metabolism > Glycan biosynthesis and metabolism

Cell surface proteins can be attached to the cell membrane via the glycolipid structure called glycosylphosphatidylinositol (GPI) anchor. Hundreds of GPI-anchored proteins have been identified in many eukaryotes ranging from protozoa and fungi to mammals. All protein-linked GPI anchors share a common core structure, characterized by the substructure Man (a1-4) GlcN (a1-6) myo-inositol-1P-lipid. Biosynthesis of GPI anchors proceeds in three stages: (i) preassembly of a GPI precursor in the ER membrane, (ii) attachment of the GPI to the C-terminus of a newly synthesized protein in the lumen of the ER, and (iii) lipid remodeling and/or carbohydrate side-chain modifications in the ER and the Golgi. Defects of GPI anchor biosynthesis gene result in a genetic disorder, paroxysmal nocturnal hemoglobinuria.

## GPI-anchor biosynthesis, core oligosaccharide (module M00065, partly present)
(1) 1-Phosphatidyl-D-myo-inositol => (GlcNAc)1 (Ino-P)1. UDP-N-acetyl-D-glucosamine + 1-Phosphatidyl-D-myo-inositol <=> UDP + G00143 (R05916, EC 2.4.1.198). Catalysed by phosphatidylinositol N-acetylglucosaminyltransferase subunit A: I206_104552 (30170455); phosphatidylinositol N-acetylglucosaminyltransferase subunit C: I206_102885 (30171604); phosphatidylinositol N-acetylglucosaminyltransferase subunit Q: I206_102461 (30171181); phosphatidylinositol N-acetylglucosaminyltransferase subunit P: I206_101459 (30174938); dolichol phosphate-mannose biosynthesis regulatory protein: I206_101830 (30175449).
(2) (GlcNAc)1 (Ino-P)1 => (GlcN)1 (Ino-P)1. G00143 + H2O <=> G00144 + Acetate (R05917, EC 3.5.1.89). Catalysed by N-acetylglucosaminylphosphatidylinositol deacetylase: I206_102251 (30175990).
(3) (GlcN)1 (Ino-P)1 => (GlcN)1 (Ino(acyl)-P)1. G00144 + Palmitoyl-CoA <=> G00145 + CoA (R05918, EC 2.3.-.-). Catalysed by glucosaminylphosphatidylinositol acyltransferase: I206_105871 (30173060).
(4) (GlcN)1 (Ino(acyl)-P)1 => (GlcN)1 (Ino(acyl)-P)1 (Man)1. Dolichyl phosphate D-mannose + G00145 <=> Dolichyl phosphate + G00146 (R05919, EC 2.4.1.-). Catalysed by GPI mannosyltransferase 1 subunit M: I206_103259 (30170104).
(5) (GlcN)1 (Ino(acyl)-P)1 (Man)1 <=> (GlcN)1 (Ino(acyl)-P)1 (Man)2. G00146 + Dolichyl phosphate D-mannose <=> G13128 + Dolichyl phosphate (R12350, EC 2.4.1.-). Catalysed by GPI mannosyltransferase 2: I206_100271 (30169423).
(6) (GlcN)1 (Ino(acyl)-P)1 (Man)2 <=> (GlcN)1 (Ino(acyl)-P)1 (Man)2 (EtN)1 (P)1. Reaction R12351. No gene is listed for this step.
(7) (GlcN)1 (Ino(acyl)-P)1 (Man)2 (EtN)1 (P)1 => (GlcN)1 (Ino(acyl)-P)1 (Man)3 (EtN)1 (P)1. Dolichyl phosphate D-mannose + G00148 <=> Dolichyl phosphate + G00149 (R05922, EC 2.4.1.-). Catalysed by GPI mannosyltransferase 3: I206_100885 (30168810).
(8) (GlcN)1 (Ino(acyl)-P)1 (Man)3 (EtN)1 (P)1 => (GlcN)1 (Ino(acyl)-P)1 (Man)3 (EtN)2 (P)2. Phosphatidylethanolamine + G00149 <=> 1,2-Diacyl-sn-glycerol + G13044 (R08107, EC 2.7.-.-). Catalysed by GPI ethanolamine phosphate transferase 2/3 subunit F: I206_106639 (30175839); GPI ethanolamine phosphate transferase 3 subunit O: I206_102695 (30171417).
(9) (GlcN)1 (Ino(acyl)-P)1 (Man)3 (EtN)2 (P)2 => (GlcN)1 (Ino(acyl)-P)1 (Man)3 (EtN)3 (P)3. Phosphatidylethanolamine + G13044 <=> 1,2-Diacyl-sn-glycerol + G13152 (R12702, EC 2.7.-.-). Catalysed by GPI ethanolamine phosphate transferase 2/3 subunit F: I206_106639.

## GPI-anchor remodeling (module M00983, partly present)
(1) C22970 => C22971. C22970 + H2O <=> C22971 + Hexadecanoic acid (R13398, EC 3.-.-.-). Catalysed by GPI inositol-deacylase: I206_107201 (30173623).
(2) C22971 => C22963. C22971 + H2O <=> C22963 + Ethanolamine phosphate (R13399, EC 3.1.-.-). Catalysed by ethanolamine phosphate phosphodiesterase: I206_107160 (30173664).
(3) C22963 => C22964. C22963 + H2O <=> C22964 + Unsaturated fatty acid (R13394, EC 3.1.1.-). Catalysed by post-GPI attachment to proteins factor 3: I206_102220 (30175957).
(4) C22964 => C22965. Reaction R13396. No gene is listed for this step.

## Further reactions
(GlcN)1 (Ino(acyl)-P)1 (Man)4 (EtN)1 (P)1 + Phosphatidylethanolamine => (GlcN)1 (Ino(acyl)-P)1 (Man)4 (EtN)2 (P)2. Phosphatidylethanolamine + G00140 <=> 1,2-Diacyl-sn-glycerol + G00141 (R05923, EC 2.7.-.-). Catalysed by GPI ethanolamine phosphate transferase 2/3 subunit F: I206_106639; GPI ethanolamine phosphate transferase 3 subunit O: I206_102695.
(GlcN)1 (Ino(acyl)-P)1 (Man)4 (EtN)2 (P)2 + Phosphatidylethanolamine => (GlcN)1 (Ino(acyl)-P)1 (Man)4 (EtN)3 (P)3. Phosphatidylethanolamine + G00141 <=> 1,2-Diacyl-sn-glycerol + G00151 (R05924, EC 2.7.-.-). Catalysed by GPI ethanolamine phosphate transferase 2/3 subunit F: I206_106639.
C22972 => Hexadecanoic acid + C22966. C22972 + H2O <=> C22966 + Hexadecanoic acid (R12687, EC 3.-.-.-). Catalysed by GPI inositol-deacylase: I206_107201.
C22966 => C22967. C22966 + H2O <=> C22967 + Unsaturated fatty acid (R13395, EC 3.1.1.-). Catalysed by post-GPI attachment to proteins factor 3: I206_102220.
Cerotoyl-CoA + C22967 => C22968. C22967 + Cerotoyl-CoA <=> C22968 + CoA (R13397). Catalysed by membrane-bound O-acyltransferase GUP1_2: I206_106895 (30173928).

## Other genes on the map
I206_103825 (30176147): (RefSeq) uncharacterized protein [K05289]
I206_107170 (30173653): (RefSeq) uncharacterized protein [K05290]
I206_107004 (30173822): (RefSeq) uncharacterized protein [K05291]
I206_105252 (30172208): (RefSeq) uncharacterized protein [K05292]
I206_104075 (30172718): (RefSeq) uncharacterized protein [K05293]
I206_106083 (30173276): (RefSeq) uncharacterized protein [K27881]
